Polypeptide chain elongation in Actinomyces marmotae

Class: Protein biosynthesis. Proteins placed by automatic annotation (unreviewed entries).

Other members. Genes: efp (HPC72_05435, A0A6M8B1R1)
